Organism: Selaginella moellendorffii
Source: MapMan bin assignment (PLAZA 5.0)

Genes assigned to this bin (1):
- SMO339G0027

MapMan bin: Chromatin organisation > post-translational histone modification > histone lysine methylation > JmjC group histone demethylase activities > histone demethylase (KDM5)
Identifier: 12.3.3.8.2
Parent bin: Chromatin organisation > post-translational histone modification > histone lysine methylation > JmjC group histone demethylase activities
